Lipoprotein biosynthesis (signal peptide cleavage) in Thermanaerosceptrum fracticalcis

Class: Protein modification. Proteins placed by automatic annotation (unreviewed entries).

Other members. Genes: lspA (BR63_06790, A0A7G6E1U5)
